Trafficking of GluR2-containing AMPA receptors

Organism: Drosophila melanogaster
Source: Reactome R-DME-416993

Inferred computationally, by protein orthology, from the curated human pathway; names of forms and residue numbers follow that pathway's proteins.

Parent pathway: Trafficking of AMPA receptors

References, PMID: 18547676

Steps in order, forming a cycle whose starting point here is arbitrary:

Reaction 1: Trafficking of GluR2-containing AMPA receptors to extrasynaptic sites
Reaction: AP2 complex [endocytic vesicle membrane] + ATP [cytosol] + PICK1 [endocytic vesicle membrane] + Ca impermeable AMPA receptors [endocytic vesicle membrane] + Grip [cytosol] -> AP2 complex [endocytic vesicle membrane] + Ca impermeable AMPA receptors [plasma membrane] + Grip [plasma membrane] + ADP [cytosol] + Pi [cytosol] + PICK1 [plasma membrane]
Catalyst: Activated conventional protein kinase C [plasma membrane], calcium,diacylglycerol-dependent serine/threonine kinase activity (EC 2.7.11.13)
Where:
  AP2 complex = complex of AP-2alpha(1-977), AP-1-2beta(1-937), AP2M1-2 (AP-2mu), AP-2sigma
  Ca impermeable AMPA receptors = any of AMPA receptors containing GluR2 (heteromers), AMPA receptors containing GluR2 (homomers), AMPA receptors containing GluR1 and GluR2
  AMPA receptors containing GluR2 (heteromers) = complex of 2 Homologues of GRIA2, 2 GluR3,GluR4
  Homologues of GRIA2 = any of Ir25a(25-883), GluRIB(25-883), GluRIA(25-883), Ir64a(25-883), Ir76b(25-883), Ir8a(25-883)
  GluR3,GluR4 = any of Homologues of GRIA3, Homologues of GRIA4
  Homologues of GRIA3 = any of Ir25a(29-894), GluRIB(29-894), GluRIA(29-894), Ir64a(29-894), Ir76b(29-894), Ir8a(29-894)
  Homologues of GRIA4 = any of Ir25a(21-902), GluRIB(21-902), GluRIA(21-902), Ir64a(21-902), Ir76b(21-902), Ir8a(21-902)
  AMPA receptors containing GluR2 (homomers) = complex of 4 Homologues of GRIA2
  AMPA receptors containing GluR1 and GluR2 = complex of 2 Homologues of GRIA2, 2 GluRIB(19-906)
  Activated conventional protein kinase C = any of Activated PKC alpha, Activated PKC beta, Activated PKC gamma
  Activated PKC alpha = complex of PS, Homologues of PRKCA, DAG, 2 Ca2+
  PS = 3-sn-phosphatidyl-L-serine
  Homologues of PRKCA = any of PRKCA (Pkc53E), PRKCA (inaC)
  DAG = 1,2-diacyl-sn-glycerol
  Activated PKC beta = complex of PS, Homologues of PRKCB, DAG, 3 Ca2+
  Homologues of PRKCB = any of PRKCB (Pkc53E), PRKCB (inaC)
  Activated PKC gamma = complex of PS, DAG, PRKCG (Pkc53E), 3 Ca2+
References, PMID: 16055064
Followed by: step 2, step 3

Reaction 2: Trafficking of GluR2-containing AMPA receptors to synapse
Reaction: ATP [cytosol] + Ca impermeable AMPA receptors [plasma membrane] + Grip [plasma membrane] + Pi [cytosol] + PICK1 [plasma membrane] -> Ca impermeable AMPA receptors [plasma membrane] + Grip [plasma membrane] + ADP [cytosol] + PICK1 [plasma membrane]
Catalyst: NSF (Nsf2) [cytosol], ATP hydrolysis activity (EC 3.6.1.3)
References, PMID: 16055064
Followed by: step 3

Reaction 3: Endocytosis of Ca impermeable AMPA receptors
Reaction: AP-2alpha(1-977) [endocytic vesicle membrane] + ATP [cytosol] + Ca impermeable AMPA receptors (with phospho GluR2 S880) [plasma membrane] + Grip [plasma membrane] + PICK1 [plasma membrane] -> AP-2alpha(1-977) [endocytic vesicle membrane] + PICK1 [endocytic vesicle membrane] + Ca impermeable AMPA receptors [endocytic vesicle membrane] + ADP [cytosol] + Pi [cytosol] + Grip [cytosol]
Catalyst: Activated conventional protein kinase C [plasma membrane], calcium,diacylglycerol-dependent serine/threonine kinase activity (EC 2.7.11.13)
Where:
  Ca impermeable AMPA receptors (with phospho GluR2 S880) = any of AMPA receptors (heteromers) with phopho GluR2, AMPA receptors with phopho GluR2 (homomers), AMPA receptors containing GluR1 and Phospho GluR2
  AMPA receptors (heteromers) with phopho GluR2 = complex of 2 GluR3/GluR4, 2 Homologues of p-S880-GRIA2
  GluR3/GluR4 = any of Homologues of GRIA3, Homologues of GRIA4
  Homologues of p-S880-GRIA2 = any of phospho-Ir25a, phospho-GluRIB, phospho-GluRIA, phospho-Ir64a, phospho-Ir76b, phospho-Ir8a
  phospho-Ir25a: with O-phospho-L-serine at 880
  phospho-GluRIB: with O-phospho-L-serine at 880
  phospho-GluRIA: with O-phospho-L-serine at 880
  phospho-Ir64a: with O-phospho-L-serine at 880
  phospho-Ir76b: with O-phospho-L-serine at 880
  phospho-Ir8a: with O-phospho-L-serine at 880
  AMPA receptors with phopho GluR2 (homomers) = complex of 4 Homologues of p-S880-GRIA2
  AMPA receptors containing GluR1 and Phospho GluR2 = complex of 2 Homologues of p-S880-GRIA2, 2 GluRIB(19-906)
References, PMID: 16055064
Followed by: step 1

Genes (15): AP-1-2beta, AP-2alpha, AP-2mu, AP-2sigma, GluRIA, GluRIB, Grip, Ir25a, Ir64a, Ir76b, Ir8a, Nsf2, PICK1, Pkc53E, inaC